A KEGG organism pathway
Organism: Gaopeijia maritima (Prokaryotes > Bacteria > Gemmatimonadota > Gaopeijia)
The steps and any description are KEGG's general ones. This genome's genes are matched to them by orthology.
Only part of this genome's gene assignments is listed here.

Reactions
* 2,5-Diamino-6-(5-phospho-D-ribosylamino)pyrimidin-4(3H)-one => 5-Amino-6-(5'-phosphoribosylamino)uracil. 2,5-Diamino-6-(5-phospho-D-ribosylamino)pyrimidin-4(3H)-one + H2O <=> 5-Amino-6-(5'-phosphoribosylamino)uracil + Ammonia (R03459, EC 3.5.4.26). Catalysed by diaminohydroxyphosphoribosylaminopyrimidine deaminase / 5-amino-6-(5-phosphoribosylamino)uracil reductase: ribD (V3331_06515).
* 5-Amino-6-(5'-phosphoribosylamino)uracil => 5-Amino-6-(5'-phospho-D-ribitylamino)uracil. 5-Amino-6-(5'-phospho-D-ribitylamino)uracil + NADP+ <=> 5-Amino-6-(5'-phosphoribosylamino)uracil + NADPH + H+ (R03458, EC 1.1.1.193). Catalysed by diaminohydroxyphosphoribosylaminopyrimidine deaminase / 5-amino-6-(5-phosphoribosylamino)uracil reductase: ribD.
* 5-Amino-6-(1-D-ribitylamino)uracil + L-3,4-Dihydroxybutan-2-one 4-phosphate => 6,7-Dimethyl-8-(D-ribityl)lumazine. 5-Amino-6-(1-D-ribitylamino)uracil + L-3,4-Dihydroxybutan-2-one 4-phosphate <=> 6,7-Dimethyl-8-(D-ribityl)lumazine + 2 H2O + Orthophosphate (R04457, EC 2.5.1.78). Catalysed by 6,7-dimethyl-8-ribityllumazine synthase: ribH (V3331_06500).

The pathway described above: Riboflavin metabolism - Gaopeijia maritima
KEGG pathway gmt00740
Class: Metabolism > Metabolism of cofactors and vitamins
